Protein biosynthesis > aminoacyl-tRNA synthetase activities > serine-tRNA ligase
Chlamydomonas reinhardtii, MapMan bin assignment (PLAZA 5.0)

Identifier: 17.2.18
Parent bin: Protein biosynthesis > aminoacyl-tRNA synthetase activities

Genes assigned to this bin (2):
- CHLRE_02g082877v5 (uncharacterized protein)
- CHLRE_03g189400v5 (uncharacterized protein)
